Reactions with no subsystem in Clostridium glycyrrhizinilyticum JCM 13369
Subsystem of EMBL GEMs Clostridium glycyrrhizinilyticum JCM 13369, a genome-scale metabolic model of Clostridium glycyrrhizinilyticum JCM 13369. It holds 13 reactions and 10 genes.

reaction | equation | compartment | EC | gene rule | PMID
Alcohol dehydrogenase (ethanol, NADP) | Acetaldehyde + H+ + NADPH → Ethanol + NADP+ | cytosol | 1.1.1.71 | WP_083460799.1 | -
Alcohol dehydrogenase (propanol) | NAD+ + 1-Propanol ⇌ H+ + NADH + Propanal | cytosol | 1.1.1.202 | ACZ42O_RS03635 [WP_009267247_1] | -
Alcohol dehydrogenase (butanol) NADP depnedent | NADP+ + Butanol → Butanal + H+ + NADPH | cytosol | 1.1.1, 1.1.1.-, 1.1.1.1 | ACZ42O_RS08555 [WP_009266200_1] | -
NAD(P)H-flavin oxidoreductase | Reduced FMN + NADP+ → FMN + H+ + NADPH | cytosol | 1.5.1.39 | - | -
IMP cyclohydrolase | 5-Formamido-1-(5-phospho-D-ribosyl)imidazole-4-carboxamide → H2O + IMP | cytosol | 3.5.4.10 | - | -
Acetohydroxy acid isomeroreductase | (S)-2-Acetolactate + H+ + NADPH → (R)-2,3-Dihydroxy-3-methylbutanoate + NADP+ | cytosol | 1.1.1.86 | ilvC [WP_009268214_1] | -
Phosphoglycerate mutase | 3-Phospho-D-glycerate ⇌ D-Glycerate 2-phosphate | cytosol | 5.4.2.12 | gpmI [WP_009268305_1] or ACZ42O_RS10105 [WP_009268327_1] | -
Cysteine lyase (nadph) | L-Cysteine + H+ + NADPH → L-Alanine + Hydrogen sulfide + NADP+ | cytosol | - | ACZ42O_RS03375 [WP_054703464_1] | -
Biomass reaction | 0.000215957 10-Formyltetrahydrofolate + 0.497466 L-Alanine + 0.000215957 S-Adenosyl-L-methionine + 0.286451 L-Arginine + 0.233442 L-Asparagine + 0.233442 L-Aspartate + 52.4155 ATP + 0.00504062 Calcium + 0.00504062 Chloride + 0.000557809 CoA + 9.68419e-05 Co2+ + 0.129292 CTP + 0.000686609 Cu2+ + 0.0886878 L-Cysteine + 0.0253397 DATP + 0.0261638 DCTP + 0.0261638 DGTP + 0.0253397 DTTP + 0.000215957 FAD + 0.00650293 Fe2+ + 0.00756142 Fe3+ + 0.254849 L-Glutamine + 0.254849 L-Glutamate + 0.59329 Glycine + 0.208303 GTP + 47.0666 H2O + 0.0917461 L-Histidine + 0.281354 L-Isoleucine + 0.189029 Potassium + 0.436303 L-Leucine + 0.332324 L-Lysine + 0.148832 L-Methionine + 0.00840103 Magnesium + 0.000215957 5,10-Methylenetetrahydrofolate + 0.000669178 Mn2+ + 9.68419e-05 Menaquinol 8 + 0.00177318 NAD+ + 0.000432883 NADP+ + 0.179414 L-Phenylalanine + 0.214074 L-Proline + 0.000215957 Pyridoxal 5'-phosphate + 0.000215957 Riboflavin + 0.208977 L-Serine + 0.004201 Sulfate + 0.000215957 5,6,7,8-Tetrahydrofolate + 0.000215957 Thiamine diphosphate + 0.245675 L-Threonine + 0.0550478 L-Tryptophan + 0.133541 L-Tyrosine + 0.0968419 Undecaprenyl-diphospho-N-acetylmuramoyl-(N-acetylglucosamine)-L-ala-D-glu-meso-2,6-diaminopimeloyl-D-ala-D-ala + 0.139553 UTP + 0.409798 L-Valine + 0.000330231 Zinc → 52.2462 ADP + 52.2462 H+ + 52.242 Phosphate + 0.749462 Diphosphate | cytosol | - | - | -
Cysteine transaminase irreversible | L-Glutamate + Mercaptopyruvate → 2-Oxoglutarate + L-Cysteine | cytosol | 2.6.1.3 | - | -
LL-diaminopimelate aminotransferase | LL-2,6-Diaminoheptanedioate + 2-Oxoglutarate → L-Glutamate + H+ + H2O + 2,3,4,5-Tetrahydrodipicolinate | cytosol | 2.6.1.83 | ACZ42O_RS11640 [WP_054703016_1] | -
Ferredoxin : nadp reductase | H+ + NADH + 2 NADP+ + Ferredoxin (reduced form 4:2) → NAD+ + 2 NADPH + Ferredoxin (oxidized form 4:2) | cytosol | - | gltA [WP_009266202_1] | -
Pyruvate synthase | CoA + Pyruvate + Ferredoxin (oxidized form 4:2) ⇌ Acetyl-CoA + CO2 + H+ + Ferredoxin (reduced form 4:2) | cytosol | - | nifJ [WP_054704175_1] | -

Genes: WP_083460799.1, ACZ42O_RS03635, ACZ42O_RS08555, ACZ42O_RS03375, ACZ42O_RS11640, gltA, ilvC, gpmI, ACZ42O_RS10105, nifJ